Glycine and Serine Metabolism in Salinibacillus kushneri CGMCC 1 3566
Subsystem of EMBL GEMs Salinibacillus kushneri CGMCC 1 3566, a genome-scale metabolic model of Salinibacillus kushneri CGMCC 1 3566. It holds 9 reactions and 12 genes.
The model file names no subsystems; reactions are grouped by the subsystem or pathway that their identifiers have in BiGG, VMH, KEGG or MetaCyc, so a group may be only a fragment of its pathway.

1. D-serine dehydrogenase (DSERDHr)
   NADP+ + D-Serine <-> 2-Aminomalonate semialdehyde + H+ + NADPH  (cytosol)
   Genes: WP_093132028.1 or WP_093135871.1

2. L-serine dehydrogenase (LSERDHr), EC 1.1.1.276
   NADP+ + L-Serine <-> 2-Aminomalonate semialdehyde + H+ + NADPH  (cytosol)
   Genes: WP_093131400.1 or WP_093132028.1 or WP_093135871.1

3. Glycerate kinase (GLYCK2), EC 2.7.1.31
   ATP + (R)-Glycerate -> D-Glycerate 2-phosphate + ADP + H+  (cytosol)
   Genes: WP_093137052.1

4. Phosphoglycerate dehydrogenase (PGCD), EC 1.1.1.95
   3-Phospho-D-glycerate + NAD+ -> 3-Phosphohydroxypyruvate + H+ + NADH  (cytosol)
   Genes: WP_093131947.1

5. Phosphoserine transaminase (PSERT), EC 2.6.1.52
   3-Phosphohydroxypyruvate + L-Glutamate -> 2-Oxoglutarate + O-Phospho-L-serine  (cytosol)

6. Phosphoserine phosphatase (L-serine) (PSP_L), EC 3.1.3.3
   H2O + O-Phospho-L-serine -> Phosphate + L-Serine  (cytosol)
   Genes: WP_093132522.1

7. Glycine hydroxymethyltransferase, reversible (GHMT2r), EC 2.1.2.1
   L-Serine + 5,6,7,8-Tetrahydrofolate <-> Glycine + H2O + 5,10-Methylenetetrahydrofolate  (cytosol)
   Genes: WP_093133079.1

8. Glycine C-acetyltransferase (GLYAT), EC 2.3.1.37
   Acetyl-CoA + Glycine <-> L-2-Amino-3-oxobutanoate + CoA  (cytosol)
   Genes: WP_093132939.1

9. L-serine deaminase (SERD_L), EC 4.3.1.19
   L-Serine -> Ammonium + Pyruvate  (cytosol)
   Genes: WP_093131739.1 or WP_093132388.1 or (WP_093136374.1 and WP_093136377.1)